Fatty acid beta-oxidation in Corynebacterium mycetoides

Class: Lipid metabolism. Proteins placed by automatic annotation (unreviewed entries).

Member: enoyl-CoA hydratase (EC 4.2.1.17); 3-hydroxyacyl-CoA dehydrogenase (EC 1.1.1.35). Genes: SAMN04488535_1125 (A0A1G9NQJ0)
  a (3S)-3-hydroxyacyl-CoA = a (2E)-enoyl-CoA + H2O [RHEA:16105]
  a (3S)-3-hydroxyacyl-CoA + NAD(+) = a 3-oxoacyl-CoA + NADH + H(+) [RHEA:22432]
  a 4-saturated-(3S)-3-hydroxyacyl-CoA = a (3E)-enoyl-CoA + H2O [RHEA:20724]
